Organism: Sorghum bicolor
Source: MapMan bin assignment (PLAZA 5.0)

Genes assigned to this bin (1):
- LOC8067914 (dolichyl-diphosphooligosaccharide--protein glycosyltransferase subunit DAD1)

MapMan bin: Protein modification > glycosylation > N-linked glycosylation > oligosaccharyl transferase (OST) complex > component OST2
Identifier: 18.1.1.5.2
Parent bin: Protein modification > glycosylation > N-linked glycosylation > oligosaccharyl transferase (OST) complex
